Clusters of the STRING functional association network
Organism: Pseudoalteromonas prydzensis

Mostly uncharacterized, incl. Protein glycosylation, and FtsJ-like methyltransferase: GCA_001661495_01470, GCA_001661495_03774, GCA_001661495_03775, GCA_001661495_03776, GCA_001661495_03777, GCA_001661495_03779, GCA_001661495_03780, GCA_001661495_03781, GCA_001661495_03782, GCA_001661495_03783, GCA_001661495_03784, GCA_001661495_03786, GCA_001661495_03790, GCA_001661495_03791
Mixed, incl. FtsJ-like methyltransferase, and Protein serine/threonine kinase activity: GCA_001661495_03774, GCA_001661495_03775, GCA_001661495_03777, GCA_001661495_03779, GCA_001661495_03780
Mixed, incl. Peptidyl-glutamine methylation, and This domain is found in peptide chain release factors.: GCA_001661495_03781, GCA_001661495_03782, GCA_001661495_03783, GCA_001661495_03784, GCA_001661495_03786
Mixed, incl. Lon protease (S16) C-terminal proteolytic domain, and Negative regulation of translation: GCA_001661495_01180, GCA_001661495_01182, GCA_001661495_01183, GCA_001661495_03191, GCA_001661495_03192
Citrate cycle (TCA cycle), and Glutamine family amino acid biosynthetic process: GCA_001661495_00272, GCA_001661495_00357, GCA_001661495_00499, GCA_001661495_00577, GCA_001661495_00807, GCA_001661495_01069, GCA_001661495_01093, GCA_001661495_01520, GCA_001661495_01521, GCA_001661495_01565, GCA_001661495_01668, GCA_001661495_01723, GCA_001661495_01724, GCA_001661495_01725, GCA_001661495_01726, GCA_001661495_01727, GCA_001661495_01728, GCA_001661495_01729, GCA_001661495_01730, GCA_001661495_01731, GCA_001661495_01743, GCA_001661495_01744, GCA_001661495_01745, GCA_001661495_01902, GCA_001661495_02046, GCA_001661495_02092, GCA_001661495_02407, GCA_001661495_02500, GCA_001661495_02655, GCA_001661495_02662, GCA_001661495_02699, GCA_001661495_02700, GCA_001661495_02701, GCA_001661495_02702, GCA_001661495_02805, GCA_001661495_02806, GCA_001661495_02807, GCA_001661495_02832, GCA_001661495_02894, GCA_001661495_03033, GCA_001661495_03155, GCA_001661495_03156, GCA_001661495_03452, GCA_001661495_03462, GCA_001661495_03481, GCA_001661495_03640, GCA_001661495_03737, GCA_001661495_03860, GCA_001661495_03920, GCA_001661495_03921, GCA_001661495_04370, GCA_001661495_04434, GCA_001661495_04465
Citrate cycle (TCA cycle), and Propionate metabolic process: GCA_001661495_00499, GCA_001661495_00807, GCA_001661495_01093, GCA_001661495_01565, GCA_001661495_01668, GCA_001661495_01723, GCA_001661495_01724, GCA_001661495_01725, GCA_001661495_01726, GCA_001661495_01727, GCA_001661495_01728, GCA_001661495_01729, GCA_001661495_01730, GCA_001661495_01731, GCA_001661495_01743, GCA_001661495_01744, GCA_001661495_01745, GCA_001661495_02046, GCA_001661495_02092, GCA_001661495_02655, GCA_001661495_02662, GCA_001661495_02699, GCA_001661495_02700, GCA_001661495_02701, GCA_001661495_02702, GCA_001661495_02805, GCA_001661495_02806, GCA_001661495_02807, GCA_001661495_02894, GCA_001661495_03033, GCA_001661495_03156, GCA_001661495_03452, GCA_001661495_03481, GCA_001661495_03860, GCA_001661495_04370, GCA_001661495_04434, GCA_001661495_04465
Citrate cycle (TCA cycle), and Branched-chain amino acid catabolic process: GCA_001661495_00807, GCA_001661495_01093, GCA_001661495_01565, GCA_001661495_01723, GCA_001661495_01724, GCA_001661495_01725, GCA_001661495_01726, GCA_001661495_01727, GCA_001661495_01728, GCA_001661495_01729, GCA_001661495_01730, GCA_001661495_01731, GCA_001661495_01743, GCA_001661495_01744, GCA_001661495_01745, GCA_001661495_02046, GCA_001661495_02092, GCA_001661495_02805, GCA_001661495_02806, GCA_001661495_02807, GCA_001661495_02894, GCA_001661495_03033, GCA_001661495_03156, GCA_001661495_03860, GCA_001661495_04370, GCA_001661495_04434, GCA_001661495_04465
Tricarboxylic acid cycle, and Succinate dehydrogenase activity: GCA_001661495_01093, GCA_001661495_01723, GCA_001661495_01724, GCA_001661495_01725, GCA_001661495_01726, GCA_001661495_01727, GCA_001661495_01730, GCA_001661495_01731, GCA_001661495_02894, GCA_001661495_03033, GCA_001661495_03156, GCA_001661495_03860, GCA_001661495_04370, GCA_001661495_04465
Fumarate hydratase activity, and Malate metabolic process: GCA_001661495_01093, GCA_001661495_01723, GCA_001661495_03033, GCA_001661495_03156, GCA_001661495_04465
Succinate dehydrogenase activity, and succinate-CoA ligase activity: GCA_001661495_01724, GCA_001661495_01725, GCA_001661495_01726, GCA_001661495_01727, GCA_001661495_01730, GCA_001661495_01731
Lipoyl, and Pyridine nucleotide-disulphide oxidoreductase, dimerisation domain: GCA_001661495_00807, GCA_001661495_01565, GCA_001661495_01728, GCA_001661495_01729, GCA_001661495_01743, GCA_001661495_01744, GCA_001661495_01745, GCA_001661495_02046, GCA_001661495_02092, GCA_001661495_02805, GCA_001661495_02806, GCA_001661495_02807, GCA_001661495_04434
Mixed, incl. e3 binding domain, and Oxidoreductase activity, acting on the aldehyde or oxo group of donors, disulfide as acceptor: GCA_001661495_01728, GCA_001661495_01729, GCA_001661495_01743, GCA_001661495_01744, GCA_001661495_01745, GCA_001661495_02092, GCA_001661495_02807
Aconitate hydratase activity, and Propionate catabolic process: GCA_001661495_00499, GCA_001661495_01668, GCA_001661495_02655, GCA_001661495_02662, GCA_001661495_02699, GCA_001661495_02700, GCA_001661495_02701, GCA_001661495_02702, GCA_001661495_03452, GCA_001661495_03481
Isocitrate dehydrogenase (NADP+) activity, and Aconitate hydratase activity: GCA_001661495_00499, GCA_001661495_01668, GCA_001661495_02662, GCA_001661495_03452, GCA_001661495_03481
Mixed, incl. Proline metabolic process, and Oxidoreductase activity, acting on the CH-NH2 group of donors: GCA_001661495_00272, GCA_001661495_00357, GCA_001661495_00577, GCA_001661495_01069, GCA_001661495_01520, GCA_001661495_01521, GCA_001661495_01902, GCA_001661495_02407, GCA_001661495_02500, GCA_001661495_02832, GCA_001661495_03155, GCA_001661495_03462, GCA_001661495_03640, GCA_001661495_03737, GCA_001661495_03920, GCA_001661495_03921
Mixed, incl. Oxidoreductase activity, acting on the CH-NH2 group of donors, and Lactate catabolic process: GCA_001661495_00272, GCA_001661495_00357, GCA_001661495_00577, GCA_001661495_01520, GCA_001661495_01521, GCA_001661495_01902, GCA_001661495_02407, GCA_001661495_02500, GCA_001661495_03155, GCA_001661495_03462, GCA_001661495_03737
Lactate catabolic process, and Glutamate synthase activity: GCA_001661495_00272, GCA_001661495_00357, GCA_001661495_01520, GCA_001661495_01902, GCA_001661495_03155
Mixed, incl. Glutaminase, and FAD binding domain: GCA_001661495_01521, GCA_001661495_02407, GCA_001661495_02500, GCA_001661495_03462, GCA_001661495_03737
Proline metabolic process: GCA_001661495_01069, GCA_001661495_02832, GCA_001661495_03640, GCA_001661495_03920, GCA_001661495_03921
Valine, leucine and isoleucine biosynthesis, and Oxaloacetate decarboxylase activity: GCA_001661495_00354, GCA_001661495_00355, GCA_001661495_00501, GCA_001661495_00502, GCA_001661495_00858, GCA_001661495_01817, GCA_001661495_01996, GCA_001661495_01997, GCA_001661495_01998, GCA_001661495_02205, GCA_001661495_02982, GCA_001661495_02983, GCA_001661495_02984, GCA_001661495_02985, GCA_001661495_03374, GCA_001661495_03375, GCA_001661495_03376, GCA_001661495_03377
Branched-chain amino acid biosynthesis: GCA_001661495_00501, GCA_001661495_00502, GCA_001661495_02205, GCA_001661495_02982, GCA_001661495_03374, GCA_001661495_03375, GCA_001661495_03376, GCA_001661495_03377
Oxaloacetate decarboxylase activity, and PEP-utilising enzyme, mobile domain: GCA_001661495_00354, GCA_001661495_00355, GCA_001661495_01817, GCA_001661495_01996, GCA_001661495_01997, GCA_001661495_01998
Pentose phosphate pathway, and Glyceraldehyde 3-phosphate dehydrogenase, C-terminal domain: GCA_001661495_00372, GCA_001661495_00735, GCA_001661495_00736, GCA_001661495_00979, GCA_001661495_01029, GCA_001661495_01030, GCA_001661495_01031, GCA_001661495_01134, GCA_001661495_01599, GCA_001661495_01741, GCA_001661495_01905, GCA_001661495_01939, GCA_001661495_02072, GCA_001661495_02229, GCA_001661495_02347, GCA_001661495_02779, GCA_001661495_02780, GCA_001661495_02781, GCA_001661495_02783, GCA_001661495_03048, GCA_001661495_03129, GCA_001661495_03130, GCA_001661495_03131, GCA_001661495_03631, GCA_001661495_03788, GCA_001661495_04129, GCA_001661495_04417, GCA_001661495_04504
Mixed, incl. Glycolysis, and Glyceraldehyde 3-phosphate dehydrogenase, C-terminal domain: GCA_001661495_00372, GCA_001661495_00979, GCA_001661495_01030, GCA_001661495_01031, GCA_001661495_01599, GCA_001661495_01741, GCA_001661495_01939, GCA_001661495_02072, GCA_001661495_02229, GCA_001661495_02347, GCA_001661495_02779, GCA_001661495_02780, GCA_001661495_02781, GCA_001661495_02783, GCA_001661495_03131, GCA_001661495_03631, GCA_001661495_04129, GCA_001661495_04417, GCA_001661495_04504
Pentose phosphate pathway, and Glucokinase: GCA_001661495_00372, GCA_001661495_01599, GCA_001661495_01741, GCA_001661495_01939, GCA_001661495_02347, GCA_001661495_02780, GCA_001661495_02781, GCA_001661495_02783, GCA_001661495_03131, GCA_001661495_03631
Streptomycin biosynthesis, and Transaldolase activity: GCA_001661495_01741, GCA_001661495_01939, GCA_001661495_02783, GCA_001661495_03131, GCA_001661495_03631
Glyceraldehyde 3-phosphate dehydrogenase, C-terminal domain, and Glycolysis: GCA_001661495_01030, GCA_001661495_01031, GCA_001661495_02229, GCA_001661495_04129, GCA_001661495_04417
NADPH regeneration: GCA_001661495_00735, GCA_001661495_00736, GCA_001661495_01905, GCA_001661495_03129, GCA_001661495_03130
Mixed, incl. D-isomer specific 2-hydroxyacid dehydrogenase, NAD binding domain, and Ketone catabolic process: GCA_001661495_00283, GCA_001661495_00284, GCA_001661495_01133, GCA_001661495_01409, GCA_001661495_01475, GCA_001661495_01570, GCA_001661495_01797, GCA_001661495_01887, GCA_001661495_01890, GCA_001661495_02223, GCA_001661495_02515, GCA_001661495_02721, GCA_001661495_02814, GCA_001661495_03049, GCA_001661495_04101, GCA_001661495_04587
Mixed, incl. D-isomer specific 2-hydroxyacid dehydrogenase, NAD binding domain, and Isocitrate lyase family: GCA_001661495_00283, GCA_001661495_00284, GCA_001661495_01133, GCA_001661495_01409, GCA_001661495_01475, GCA_001661495_01887, GCA_001661495_01890, GCA_001661495_02223, GCA_001661495_02721, GCA_001661495_02814, GCA_001661495_03049
Mixed, incl. D-isomer specific 2-hydroxyacid dehydrogenase, NAD binding domain, and Isocitrate lyase family: GCA_001661495_00283, GCA_001661495_00284, GCA_001661495_01409, GCA_001661495_02721, GCA_001661495_02814, GCA_001661495_03049
L-serine biosynthetic process, and D-isomer specific 2-hydroxyacid dehydrogenase, NAD binding domain: GCA_001661495_01133, GCA_001661495_01475, GCA_001661495_01887, GCA_001661495_01890, GCA_001661495_02223
Ketone catabolic process, and D-isomer specific 2-hydroxyacid dehydrogenase, NAD binding domain: GCA_001661495_01570, GCA_001661495_01797, GCA_001661495_02515, GCA_001661495_04101, GCA_001661495_04587
Mixed, incl. Fatty acid biosynthesis, and Phosphopantetheine: GCA_001661495_00111, GCA_001661495_00281, GCA_001661495_00465, GCA_001661495_00557, GCA_001661495_00558, GCA_001661495_00559, GCA_001661495_00560, GCA_001661495_00561, GCA_001661495_00562, GCA_001661495_00563, GCA_001661495_00564, GCA_001661495_00565, GCA_001661495_00567, GCA_001661495_00568, GCA_001661495_00569, GCA_001661495_00570, GCA_001661495_00571, GCA_001661495_00572, GCA_001661495_00573, GCA_001661495_00574, GCA_001661495_00575, GCA_001661495_00654, GCA_001661495_01159, GCA_001661495_01463, GCA_001661495_01474, GCA_001661495_01479, GCA_001661495_01781, GCA_001661495_01853, GCA_001661495_01915, GCA_001661495_02058, GCA_001661495_02287, GCA_001661495_02288, GCA_001661495_02290, GCA_001661495_02291, GCA_001661495_02292, GCA_001661495_02293, GCA_001661495_02294, GCA_001661495_02295, GCA_001661495_02297, GCA_001661495_02298, GCA_001661495_02323, GCA_001661495_02517, GCA_001661495_02589, GCA_001661495_02713, GCA_001661495_02714, GCA_001661495_02715, GCA_001661495_02716, GCA_001661495_03133, GCA_001661495_03246, GCA_001661495_03666, GCA_001661495_03726, GCA_001661495_03810, GCA_001661495_03933, GCA_001661495_03934, GCA_001661495_04138, GCA_001661495_04302
Fatty acid biosynthesis, and Phosphopantetheine: GCA_001661495_00111, GCA_001661495_00281, GCA_001661495_00465, GCA_001661495_00654, GCA_001661495_01159, GCA_001661495_01463, GCA_001661495_01474, GCA_001661495_01479, GCA_001661495_01781, GCA_001661495_01853, GCA_001661495_01915, GCA_001661495_02287, GCA_001661495_02288, GCA_001661495_02290, GCA_001661495_02291, GCA_001661495_02292, GCA_001661495_02293, GCA_001661495_02294, GCA_001661495_02295, GCA_001661495_02297, GCA_001661495_02298, GCA_001661495_02323, GCA_001661495_02517, GCA_001661495_02589, GCA_001661495_02713, GCA_001661495_02714, GCA_001661495_02715, GCA_001661495_02716, GCA_001661495_03246, GCA_001661495_03666, GCA_001661495_03726, GCA_001661495_03810, GCA_001661495_03933, GCA_001661495_03934, GCA_001661495_04138, GCA_001661495_04302
Mixed, incl. AMP-binding enzyme C-terminal domain, and Capsule assembly protein Wzi: GCA_001661495_00281, GCA_001661495_00465, GCA_001661495_01915, GCA_001661495_02287, GCA_001661495_02288, GCA_001661495_02290, GCA_001661495_02291, GCA_001661495_02292, GCA_001661495_02293, GCA_001661495_02294, GCA_001661495_02295, GCA_001661495_02297, GCA_001661495_02298, GCA_001661495_02323, GCA_001661495_02714, GCA_001661495_03666, GCA_001661495_03726, GCA_001661495_04138, GCA_001661495_04302
Condensation domain, and 4-phosphopantetheinyl transferase superfamily: GCA_001661495_00281, GCA_001661495_02287, GCA_001661495_02288, GCA_001661495_02290, GCA_001661495_02291, GCA_001661495_02292, GCA_001661495_02294, GCA_001661495_02295, GCA_001661495_02297, GCA_001661495_02298
Structural constituent of ribosome, and Translational elongation: GCA_001661495_00180, GCA_001661495_00588, GCA_001661495_00589, GCA_001661495_00937, GCA_001661495_00938, GCA_001661495_00968, GCA_001661495_01095, GCA_001661495_01096, GCA_001661495_01414, GCA_001661495_01445, GCA_001661495_01884, GCA_001661495_01906, GCA_001661495_01909, GCA_001661495_01910, GCA_001661495_01911, GCA_001661495_02197, GCA_001661495_02370, GCA_001661495_02718, GCA_001661495_03032, GCA_001661495_03198, GCA_001661495_03265, GCA_001661495_03267, GCA_001661495_03434, GCA_001661495_03436, GCA_001661495_03437, GCA_001661495_03438, GCA_001661495_03439, GCA_001661495_03440, GCA_001661495_03441, GCA_001661495_03442, GCA_001661495_03443, GCA_001661495_03522, GCA_001661495_03523, GCA_001661495_03582, GCA_001661495_03584, GCA_001661495_03585, GCA_001661495_03789, GCA_001661495_03859, GCA_001661495_03991, GCA_001661495_04235, GCA_001661495_04241, GCA_001661495_04242, GCA_001661495_04243, GCA_001661495_04244, GCA_001661495_04245, GCA_001661495_04247, GCA_001661495_04248, GCA_001661495_04249, GCA_001661495_04250, GCA_001661495_04491, GCA_001661495_04496, GCA_001661495_04497, GCA_001661495_04498, GCA_001661495_04499, GCA_001661495_04596
Condensation domain: GCA_001661495_02290, GCA_001661495_02292, GCA_001661495_02294, GCA_001661495_02295, GCA_001661495_02297
Structural constituent of ribosome, and Translational elongation: GCA_001661495_00180, GCA_001661495_00588, GCA_001661495_00589, GCA_001661495_00937, GCA_001661495_00938, GCA_001661495_00968, GCA_001661495_01095, GCA_001661495_01096, GCA_001661495_01414, GCA_001661495_01445, GCA_001661495_01884, GCA_001661495_01909, GCA_001661495_01910, GCA_001661495_01911, GCA_001661495_02197, GCA_001661495_02718, GCA_001661495_03032, GCA_001661495_03265, GCA_001661495_03267, GCA_001661495_03434, GCA_001661495_03438, GCA_001661495_03439, GCA_001661495_03440, GCA_001661495_03442, GCA_001661495_03443, GCA_001661495_03523, GCA_001661495_03582, GCA_001661495_03584, GCA_001661495_03585, GCA_001661495_03789, GCA_001661495_03859, GCA_001661495_03991, GCA_001661495_04235, GCA_001661495_04241, GCA_001661495_04243, GCA_001661495_04245, GCA_001661495_04247, GCA_001661495_04248, GCA_001661495_04491, GCA_001661495_04496, GCA_001661495_04497, GCA_001661495_04498, GCA_001661495_04499, GCA_001661495_04596
